KDO(2)-lipid A biosynthesis in Pusillimonas minor

Class: Glycolipid biosynthesis. Proteins placed by automatic annotation (unreviewed entries).

Other members. Genes: acpP (GTU67_01940, A0A842HKB0)
